One subsystem of Flavobacterium_frigidarium_S12_bc09_testmultiplegenomes (TheMEMOLab/SalmonMicrobialGenomeAtlas_SMGA), a genome-scale metabolic model of Flavobacterium frigidarium: 8 reactions and 6 genes.
The model file names no subsystems; reactions are grouped by the subsystem or pathway that their identifiers have in BiGG, VMH, KEGG or MetaCyc, so a group may be only a fragment of its pathway.

- NADP+ + 5,6,7,8-Tetrahydrofolate <=> H+ + NADPH + 7,8-Dihydrofolate in the cytosol. 5 6 7 8 tetrahydrofolate NADP plus oxidoreductase (EC 1.5.1.3), encoded by Flavobacterium_frigidarium_S12_bc09__testmultiplegenomes.RAST.CDS.2836.
- NADP+ + 7,8-Dihydrofolate <=> H+ + NADPH + Folate in the cytosol. dihydrofolate NADP plus oxidoreductase (EC 1.5.1.3), encoded by Flavobacterium_frigidarium_S12_bc09__testmultiplegenomes.RAST.CDS.2836.
- NADP+ + 5-Methyltetrahydrofolate <=> H+ + NADPH + 5,10-Methylenetetrahydrofolate in the cytosol. 5 methyltetrahydrofolate NADP plus oxidoreductase (EC 1.5.1.20), encoded by Flavobacterium_frigidarium_S12_bc09__testmultiplegenomes.RAST.CDS.2803.
- NADP+ + 5,10-Methylenetetrahydrofolate <=> NADPH + 5,10-Methenyltetrahydrofolate in the cytosol. 5 10 methylenetetrahydrofolate NADP plus oxidoreductase (EC 1.5.1.5), encoded by Flavobacterium_frigidarium_S12_bc09__testmultiplegenomes.RAST.CDS.2588.
- H2O + 5,10-Methenyltetrahydrofolate <=> H+ + 10-Formyltetrahydrofolate in the cytosol. 5 10 Methenyltetrahydrofolate 5 hydrolase decyclizing (EC 3.5.4.9), encoded by Flavobacterium_frigidarium_S12_bc09__testmultiplegenomes.RAST.CDS.2588.
- H2O + 5,10-Methenyltetrahydrofolate <=> H+ + 5-Formyltetrahydrofolate in the cytosol. S Aminomethyldihydrolipoylprotein 6S tetrahydrofolate aminomethyltransferase ammonia forming (EC 2.1.2.10), encoded by Flavobacterium_frigidarium_S12_bc09__testmultiplegenomes.RAST.CDS.1964.
- ATP + 5-Formyltetrahydrofolate => ADP + Phosphate + 5,10-Methenyltetrahydrofolate in the cytosol. 5 Formyltetrahydrofolate cyclo ligase ADP forming (EC 6.3.3.2), encoded by Flavobacterium_frigidarium_S12_bc09__testmultiplegenomes.RAST.CDS.75.
- 2 H+ + 5,6,7,8-Tetrahydrofolate + N2-Formyl-N1-(5-phospho-D-ribosyl)glycinamide <=> H2O + 5,10-Methenyltetrahydrofolate + N1-(5-Phospho-D-ribosyl)glycinamide in the cytosol. R04326 (EC 2.1.2.2), encoded by Flavobacterium_frigidarium_S12_bc09__testmultiplegenomes.RAST.CDS.100.

Genes: Flavobacterium_frigidarium_S12_bc09__testmultiplegenomes.RAST.CDS.2836, Flavobacterium_frigidarium_S12_bc09__testmultiplegenomes.RAST.CDS.2588, Flavobacterium_frigidarium_S12_bc09__testmultiplegenomes.RAST.CDS.2803, Flavobacterium_frigidarium_S12_bc09__testmultiplegenomes.RAST.CDS.1964, Flavobacterium_frigidarium_S12_bc09__testmultiplegenomes.RAST.CDS.75, Flavobacterium_frigidarium_S12_bc09__testmultiplegenomes.RAST.CDS.100

Subsystem: One carbon pool by folate